Organism: Zea mays NC350
Source: MaizeGDB_E2P2_NC350 E2P2 pathway table (computationally predicted pathway/genome database)

Reaction steps:
1. pyruvate + L-glutamate <=> L-alanine + 2-oxoglutarate (EC 2.6.1.2)
   enzyme: alanine transaminase, encoded by Zm00036ab028530, Zm00036ab049820, Zm00036ab112790, Zm00036ab121260, Zm00036ab229180, Zm00036ab229190, Zm00036ab242880, Zm00036ab307610, Zm00036ab323540, Zm00036ab337730

Genes (10): Zm00036ab028530, Zm00036ab049820, Zm00036ab112790, Zm00036ab121260, Zm00036ab229180, Zm00036ab229190, Zm00036ab242880, Zm00036ab307610, Zm00036ab323540, Zm00036ab337730

The pathway described above is: L-alanine biosynthesis II

Identifier: ALANINE-SYN2-PWY
Pathway class: L-alanine Biosynthesis
Evidence in the reference record: experimental

Summary (from the reference record of this pathway):
Not much was known about alanine metabolism in plants until fairly recently. It has been shown that alanine is produced in large amounts and becomes one of the most abundant amino acids in plant roots under hypoxic conditions, and that alanine concentration decreases after the plants were returned to normal oxygen conditions. It is hypothesized that during hypoxia, alanine production maybe an effective mechanism used by plants to conserve nitrogen and carbon atoms that otherwise would be lost by anaerobic fermentation. Upon return to normal oxygen conditions, alanine degradation releases the stored nitrogen and carbon pools. alanine:oxoglutarate aminotransferase (AOAT) catalyzes a reversible reaction that is involved in both biosynthesis and degradation of alanine. The Arabidopsis genome has a gene family of four AOAT genes. Two of them, AOAT1 and AOAT2 (GGAT1 and GGAT2, respectively) were shown, by in vitro assay using recombinant proteins, have four aminotransferase activities, namely glutamate:glyoxylate aminotransferase, alanine:glyoxylate aminotransferase, glutamate:pyruvate aminotransferase and AOAT. The two recombinant proteins exhibited very similar Km values towards amino acid substrates glutamate and alanine, as well as the oxoacid substrates glyoxylate, pyruvate and 2-oxoglutarate. Among the four enzyme activities, glutamate:glyoxylate aminotransferase and alanine:glyoxylate aminotransferase activities were most drastically reduced in the AOAT1 knock-out plants indicating AOAT1 is primarily involved in photorespiration. In agreement with this, the enzyme is located in peroxisomes. AOAT3 (AlaAT2) is predicted located in the mitochondrion. AOAT4 (AlaAT1) is located in the cytosol. Expression of these genes is induced under hypoxic conditions. Comparison of the AOAT4 knock-out mutants with wild type plants for alanine concentration changes over hypoxic stress and the subsequent recovery indicated that AOAT4 is primarily involved in alanine breakdown during recovery from low oxygen stress. Alanine biosynthesis under hypoxia does not require AOAT4 activity. The in vivo role of AOAT2 and AOAT3 is not clear. And it is not clear which AOAT contributes to alanine biosynthesis.
